Inositol phosphate metabolism - Deinococcus geothermalis
KEGG pathway dge00562
Organism: Deinococcus geothermalis (Prokaryotes > Bacteria > Deinococcota > Deinococcus)
Projected from a reference pathway through KEGG orthologs, so not all of it need apply to this organism.
Class: Metabolism > Carbohydrate metabolism

## Reactions
  1D-myo-Inositol 3-phosphate => myo-Inositol. 1D-myo-Inositol 3-phosphate + H2O <=> myo-Inositol + Orthophosphate (R01187, EC 3.1.3.25). Catalysed by myo-inositol-1(or 4)-monophosphatase: Dgeo_0795.
  Inositol 1-phosphate => myo-Inositol. Inositol 1-phosphate + H2O <=> myo-Inositol + Orthophosphate (R01185, EC 3.1.3.25). Catalysed by myo-inositol-1(or 4)-monophosphatase: Dgeo_0795.
  Glycerone phosphate => D-Glyceraldehyde 3-phosphate. D-Glyceraldehyde 3-phosphate <=> Glycerone phosphate (R01015, EC 5.3.1.1). Catalysed by triosephosphate isomerase (TIM): Dgeo_1135.
  myo-Inositol 4-phosphate => myo-Inositol. myo-Inositol 4-phosphate + H2O <=> myo-Inositol + Orthophosphate (R01186, EC 3.1.3.25). Catalysed by myo-inositol-1(or 4)-monophosphatase: Dgeo_0795.
